Glycerophospholipid metabolism in Ruminiclostridium hungatei

Class: Membrane lipid metabolism. Proteins placed by automatic annotation (unreviewed entries).

Member: glycerol-3-phosphate dehydrogenase [NAD(P)(+)] (EC 1.1.1.94); glycerol-3-phosphate dehydrogenase (NAD(+)) (EC 1.1.1.8). Genes: gpsA (CLHUN_18010, A0A1V4SLW8)
  sn-glycerol 3-phosphate + NAD(+) = dihydroxyacetone phosphate + NADH + H(+) [RHEA:11092]
  sn-glycerol 3-phosphate + NADP(+) = dihydroxyacetone phosphate + NADPH + H(+) [RHEA:11096]
